# Polycomb repressive complex - Harpia harpyja (harpy eagle)
KEGG pathway hhar03083
Organism: Harpia harpyja (harpy eagle) (Eukaryotes > Animals > Birds > Accipitriformes)
The steps and any description are KEGG's general ones. This genome's genes are matched to them by orthology.
Only part of this genome's gene assignments is listed here.
Class: Genetic Information Processing > Chromosome

Genes:
- SKP1 (128155057): S-phase kinase-associated protein 1 [K03094]
- MAX (128153123): Max protein [K04453]
- CREBBP (128135004): E1A/CREB-binding protein [K04498; EC 2.3.1.48]
- EP300 (128142703): E1A/CREB-binding protein [K04498; EC 2.3.1.48]
- TFDP1 (128135165): transcription factor Dp-1 [K04683]
- HDAC2 (128139218): histone deacetylase 1/2 [K06067; EC 3.5.1.98]
- HDAC1 (128152663): histone deacetylase 1/2 [K06067; EC 3.5.1.98]
- UBE2D2 (128134473): ubiquitin-conjugating enzyme E2 D [K06689; EC 2.3.2.23]
- UBE2D3 (128136152): ubiquitin-conjugating enzyme E2 D [K06689; EC 2.3.2.23]
- UBE2D1 (128147014): ubiquitin-conjugating enzyme E2 D [K06689; EC 2.3.2.23]
- 128147754: ubiquitin-conjugating enzyme E2 D [K06689; EC 2.3.2.23]
- BAP1 (128136727): (RefSeq) ubiquitin carboxyl-terminal hydrolase BAP1 isoform X1 [K08588; EC 3.4.19.12]
- YY1 (128139960): transcription factor YY [K09201]
- E2F6 (128151795): transcription factor E2F6 [K09390]
- FOXK1 (128134595): forkhead box protein K [K09404]
- FOXK2 (128150951): forkhead box protein K [K09404]
- OGT (128153643): protein O-GlcNAc transferase [K09667; EC 2.4.1.255]
- KDM2B (128146572): F-box and leucine-rich repeat protein 10/11 [K10276; EC 1.14.11.27]
- KDM2A (128152535): F-box and leucine-rich repeat protein 10/11 [K10276; EC 1.14.11.27]
- RNF2 (128147756): E3 ubiquitin-protein ligase RNF1/2 [K10695; EC 2.3.2.27]
- RBBP4 (128152450): histone-binding protein RBBP4 [K10752]
- EZH2 (128145362): [histone H3]-lysine27 N-trimethyltransferase EZH2 [K11430; EC 2.1.1.356]
- CBX4 (128151149): E3 SUMO-protein ligase CBX4 [K11452; EC 2.3.2.-]
- CBX7 (128142875): chromobox protein 7 [K11454]
- CBX8 (128151154): chromobox protein 8 [K11455]
- PHC1 (128143138): polyhomeotic-like protein 1 [K11456]
- 128143755: polyhomeotic-like protein 2 [K11457]
- PHC3 (128149307): polyhomeotic-like protein 3 isoform X1 [K11458]
- BMI1 (128149204): polycomb group RING finger protein 4 [K11459]
- SCMH1 (128152439): polycomb protein SCMH1 [K11461]
- EED (128153194): polycomb protein EED [K11462]
- SUZ12 (128150623): polycomb protein SUZ12 [K11463]
- SCML2 (128144859): sex comb on midleg-like protein 2 [K11465]
- YAF2 (128142808): YY1-associated factor 2 [K11468]
- RYBP (128137337): RING1 and YY1-binding protein [K11469]
- PCGF6 (128146978): polycomb group RING finger protein 6 [K11470]
- ASXL1 (128140039): additional sex combs-like protein [K11471]
- ASXL3 (128142269): additional sex combs-like protein [K11471]
- ASXL2 (128152085): additional sex combs-like protein [K11471]
- JARID2 (128152323): protein Jumonji [K11478]
- MTF2 (128148011): metal regulatory transcription factor 2 [K11485]
- PHF19 (128154547): PHD finger protein 19 [K11486]
- 128136085: polycomb group RING finger protein 3 [K11488]
- PCGF3 (128136713): polycomb group RING finger protein 3 [K11488]
- PCGF5 (128146736): polycomb group RING finger protein 5 [K11489]
- CBX3 (128147251): chromobox protein 3 [K11586]
- RBBP7 (128135247): histone-binding protein RBBP7 [K11659]
- DCAF7 (128140823): DDB1- and CUL4-associated factor 7 [K11805]
- USP7 (128134534): (RefSeq) ubiquitin carboxyl-terminal hydrolase 7 [K11838; EC 3.4.19.12]
- USP45 (128139280): (RefSeq) LOW QUALITY PROTEIN: ubiquitin carboxyl-terminal hydrolase 45 [K11844; EC 3.4.19.12]
- USP16 (128144693): (RefSeq) ubiquitin carboxyl-terminal hydrolase 16 isoform X1 [K11844; EC 3.4.19.12]
- TEX10 (128142466): pre-rRNA-processing protein IPI1 [K14827]
- WDR5 (128154578): COMPASS component SWD3 [K14963]
- EZH1 (128140991): [histone H3]-lysine27 N-trimethyltransferase EZH1 [K17451; EC 2.1.1.356]
- AEBP2 (128142907): zinc finger protein AEBP2 [K17452]
- AUTS2 (128148950): autism susceptibility gene 2 protein [K23214]
- BCOR (128144758): bcl-6 corepressor [K23215]
- MBD5 (128143749): methyl-CpG-binding domain protein 5 [K23219]
- MGA (128139574): MAX gene-associated protein [K23399]
- FBRSL1 (128146591): fibrosin-1-like protein [K26254]
- EPOP (128141289): elongin BC and Polycomb repressive complex 2-associated protein [K26259]
- LCOR (128146982): ligand-dependent corepressor [K26260]
